Purine nucleoside salvage in Macaca nemestrina

Class: Purine metabolism. Proteins placed by automatic annotation (unreviewed entries).

Member: purine-nucleoside phosphorylase (EC 2.4.2.1). Genes: ENSMNEG00000029067.1 (A0A2K6BCR7)
  guanosine + phosphate = alpha-D-ribose 1-phosphate + guanine [RHEA:13233]
  inosine + phosphate = alpha-D-ribose 1-phosphate + hypoxanthine [RHEA:27646]
  2'-deoxyguanosine + phosphate = 2-deoxy-alpha-D-ribose 1-phosphate + guanine [RHEA:27738]
  2'-deoxyinosine + phosphate = 2-deoxy-alpha-D-ribose 1-phosphate + hypoxanthine [RHEA:27750]
